One subsystem of EMBL GEMs Rothia nasimurium PT 32, a genome-scale metabolic model of Rothia nasimurium PT 32: 69 reactions and 10 genes.
The model file names no subsystems; reactions are grouped by the subsystem or pathway that their identifiers have in BiGG, VMH, KEGG or MetaCyc, so a group may be only a fragment of its pathway.

1. 2-acyl-glycerophospho-ethanolamine acyltransferase (n-C14:0)
   2-Acyl-sn-glycero-3-phosphoethanolamine (n-C14:0) + ATP + Tetradecanoate (n-C14:0) → AMP + Phosphatidylethanolamine (ditetradecanoyl, n-C14:0) + Diphosphate  (cytosol)

2. 2-acyl-glycerophospho-ethanolamine acyltransferase (n-C14:1)
   2-Acyl-sn-glycero-3-phosphoethanolamine (n-C14:1) + ATP + Tetradecenoate (n-C14:1) → AMP + Phosphatidylethanolamine (ditetradec-7-enoyl, n-C14:1) + Diphosphate  (cytosol)

3. 2-acyl-glycerophospho-ethanolamine acyltransferase (n-C16:1)
   2-Acyl-sn-glycero-3-phosphoethanolamine (n-C16:1) + ATP + Hexadecenoate (n-C16:1) → AMP + Phosphatidylethanolamine (dihexadec-9enoyl, n-C16:1) + Diphosphate  (cytosol)

4. 2-acyl-glycerophospho-ethanolamine acyltransferase (n-C18:0), EC 2.3.1.40
   2-Acyl-sn-glycero-3-phosphoethanolamine (n-C18:0) + ATP + Octadecanoate (n-C18:0) → AMP + Phosphatidylethanolamine (dioctadecanoyl, n-C18:0) + Diphosphate  (cytosol)

5. Acyl-(acyl carrier protein):phosphate acyltransferase (C12:0)
   Dodecanoyl-ACP (n-C12:0ACP) + H+ + Phosphate → Acyl carrier protein + Dodecanoly-phosphate (n-C12:0)  (cytosol)

6. Acylphosphatase (C12:0)
   Dodecanoly-phosphate (n-C12:0) + H2O → Dodecanoate (n-C12:0) + 2 H+ + Phosphate  (cytosol)
   Genes: WP_083090639.1

7. 2-acyl-glycerophospho-ethanolamine acyltransferase (n-C12:0)
   2-Acyl-sn-glycero-3-phosphoethanolamine (n-C12:0) + ATP + Dodecanoate (n-C12:0) → AMP + Phosphatidylethanolamine (didodecanoyl, n-C12:0) + Diphosphate  (cytosol)

8. Acyl-(acyl carrier protein):phosphate acyltransferase (C18:1)
   H+ + Cis-octadec-11-enoyl-[acyl-carrier protein] (n-C18:1) + Phosphate → Acyl carrier protein + Octadecanoyl-phosphate (n-C18:1)  (cytosol)

9. Acylphosphatase (C18:1)
   H2O + Octadecanoyl-phosphate (n-C18:1) → 2 H+ + Octadecenoate (n-C18:1) + Phosphate  (cytosol)
   Genes: WP_083090639.1

10. 2-acyl-glycerophospho-ethanolamine acyltransferase (n-C18:1)
   2-Acyl-sn-glycero-3-phosphoethanolamine (n-C18:1) + ATP + Octadecenoate (n-C18:1) → AMP + Phosphatidylethanolamine (dioctadec-11-enoyl, n-C18:1) + Diphosphate  (cytosol)

11. Diacylglycerol kinase (n-C12:0)
   1,2-Diacyl-sn-glycerol (didodecanoyl, n-C12:0) + ATP → ADP + H+ + 1,2-didodecanoyl-sn-glycerol 3-phosphate  (cytosol)
   Genes: WP_083090898.1

12. CDP-diacylglycerol synthetase (n-C12:0), EC 2.7.7.41
   CTP + H+ + 1,2-didodecanoyl-sn-glycerol 3-phosphate → CDP-1,2-didodecanoylglycerol + Diphosphate  (cytosol)

13. Phosphatidylglycerol synthase (n-C12:0), EC 2.7.8.5
   CDP-1,2-didodecanoylglycerol + Glycerol 3-phosphate → CMP + H+ + Phosphatidylglycerophosphate (didodecanoyl, n-C12:0)  (cytosol)

14. Phosphatidylglycerol phosphate phosphatase (n-C14:0), EC 3.1.3.27
   H2O + Phosphatidylglycerophosphate (didodecanoyl, n-C12:0) → Phosphatidylglycerol (didodecanoyl, n-C12:0) + Phosphate  (cytosol)

15. Diacylglycerol kinase (n-C14:1)
   1,2-Diacyl-sn-glycerol (ditetradec-7-enoyl, n-C14:1) + ATP → ADP + H+ + 1,2-ditetradec-7-enoyl-sn-glycerol 3-phosphate  (cytosol)
   Genes: WP_083090898.1

16. CDP-diacylglycerol synthetase (n-C14:1), EC 2.7.7.41
   CTP + H+ + 1,2-ditetradec-7-enoyl-sn-glycerol 3-phosphate → CDP-1,2-ditetradec-7-enoylglycerol + Diphosphate  (cytosol)

17. Phosphatidylglycerol synthase (n-C14:1)
   CDP-1,2-ditetradec-7-enoylglycerol + Glycerol 3-phosphate → CMP + H+ + Phosphatidylglycerophosphate (ditetradec-7-enoyl, n-C14:1)  (cytosol)

18. Phosphatidylglycerol phosphate phosphatase (n-C14:1)
   H2O + Phosphatidylglycerophosphate (ditetradec-7-enoyl, n-C14:1) → Phosphatidylglycerol (ditetradec-7-enoyl, n-C14:1) + Phosphate  (cytosol)

19. Diacylglycerol kinase (n-C16:0), EC 2.7.1.107
   1,2-Diacyl-sn-glycerol (dihexadecanoyl, n-C16:0) + ATP → ADP + H+ + 1,2-dihexadecanoyl-sn-glycerol 3-phosphate  (cytosol)
   Genes: WP_083090898.1

20. CDP-diacylglycerol synthetase (n-C16:0), EC 2.7.7.41
   CTP + H+ + 1,2-dihexadecanoyl-sn-glycerol 3-phosphate → CDP-1,2-dihexadecanoylglycerol + Diphosphate  (cytosol)
   Genes: WP_083093476.1

21. Phosphatidylglycerol synthase (n-C16:0), EC 2.7.8.5
   CDP-1,2-dihexadecanoylglycerol + Glycerol 3-phosphate → CMP + H+ + Phosphatidylglycerophosphate (dihexadecanoyl, n-C16:0)  (cytosol)
   Genes: WP_083093644.1

22. Phosphatidylglycerol phosphate phosphatase (n-C16:0), EC 3.1.3.27
   H2O + Phosphatidylglycerophosphate (dihexadecanoyl, n-C16:0) → Phosphatidylglycerol (dihexadecanoyl, n-C16:0) + Phosphate  (cytosol)

23. Phosphatidylserine syntase (n-C16:0), EC 2.7.8.8
   CDP-1,2-dihexadecanoylglycerol + L-Serine → CMP + H+ + Phosphatidylserine (dihexadecanoyl, n-C16:0)  (cytosol)

24. Phosphatidylserine decarboxylase (n-C16:0), EC 4.1.1.65
   H+ + Phosphatidylserine (dihexadecanoyl, n-C16:0) → CO2 + Phosphatidylethanolamine (dihexadecanoyl, n-C16:0)  (cytosol)

25. Diacylglycerol kinase (n-C16:1)
   1,2-Diacyl-sn-glycerol (dihexadec-9-enoyl, n-C16:1) + ATP → ADP + H+ + 1,2-dihexadec-9-enoyl-sn-glycerol 3-phosphate  (cytosol)
   Genes: WP_083090898.1

26. CDP-diacylglycerol synthetase (n-C16:1), EC 2.7.7.41
   CTP + H+ + 1,2-dihexadec-9-enoyl-sn-glycerol 3-phosphate → CDP-1,2-dihexadec-9-enoylglycerol + Diphosphate  (cytosol)

27. Phosphatidylglycerol synthase (n-C16:1), EC 2.7.8.5
   CDP-1,2-dihexadec-9-enoylglycerol + Glycerol 3-phosphate → CMP + H+ + Phosphatidylglycerophosphate (dihexadec-9-enoyl, n-C16:1)  (cytosol)

28. Phosphatidylglycerol phosphate phosphatase (n-C16:1), EC 3.1.3.27
   H2O + Phosphatidylglycerophosphate (dihexadec-9-enoyl, n-C16:1) → Phosphatidylglycerol (dihexadec-9-enoyl, n-C16:1) + Phosphate  (cytosol)

29. Diacylglycerol kinase (n-C18:0)
   1,2-Diacyl-sn-glycerol (dioctadecanoyl, n-C18:0) + ATP → ADP + H+ + 1,2-dioctadecanoyl-sn-glycerol 3-phosphate  (cytosol)
   Genes: WP_083090898.1

30. CDP-diacylglycerol synthetase (n-C18:0), EC 2.7.7.41
   CTP + H+ + 1,2-dioctadecanoyl-sn-glycerol 3-phosphate → CDP-1,2-dioctadecanoylglycerol + Diphosphate  (cytosol)

31. Phosphatidylglycerol synthase (n-C18:0), EC 2.7.8.5
   CDP-1,2-dioctadecanoylglycerol + Glycerol 3-phosphate → CMP + H+ + Phosphatidylglycerophosphate (dioctadecanoyl, n-C18:0)  (cytosol)

32. Phosphatidylglycerol phosphate phosphatase (n-C18:0), EC 3.1.3.27
   H2O + Phosphatidylglycerophosphate (dioctadecanoyl, n-C18:0) → Phosphatidylglycerol (dioctadecanoyl, n-C18:0) + Phosphate  (cytosol)

33. Diacylglycerol kinase (n-C18:1)
   1,2-Diacyl-sn-glycerol (dioctadec-11-enoyl, n-C18:1) + ATP → ADP + H+ + 1,2-dioctadec-11-enoyl-sn-glycerol 3-phosphate  (cytosol)
   Genes: WP_083090898.1

34. CDP-diacylglycerol synthetase (n-C18:1), EC 2.7.7.41
   CTP + H+ + 1,2-dioctadec-11-enoyl-sn-glycerol 3-phosphate → CDP-1,2-dioctadec-11-enoylglycerol + Diphosphate  (cytosol)

35. Phosphatidylglycerol synthase (n-C18:1), EC 2.7.8.5
   CDP-1,2-dioctadec-11-enoylglycerol + Glycerol 3-phosphate → CMP + H+ + Phosphatidylglycerophosphate (dioctadec-11-enoyl, n-C18:1)  (cytosol)

36. Phosphatidylglycerol phosphate phosphatase (n-C18:1), EC 3.1.3.27
   H2O + Phosphatidylglycerophosphate (dioctadec-11-enoyl, n-C18:1) → Phosphatidylglycerol (dioctadec-11-enoyl, n-C18:1) + Phosphate  (cytosol)

37. Glycerophosphodiester phosphodiesterase (Glycerophosphoglycerol), EC 3.1.4.46
   Glycerophosphoglycerol + H2O → Glycerol + Glycerol 3-phosphate + H+  (cytosol)
   Genes: WP_083092520.1

38. Glycerol-3-phosphate acyltransferase (C16:0), EC 2.3.1.15
   Glycerol 3-phosphate + Palmitoyl-ACP (n-C16:0ACP) → 1-hexadecanoyl-sn-glycerol 3-phosphate + Acyl carrier protein  (cytosol)

39. 1-hexadecanoyl-sn-glycerol 3-phosphate O-acyltransferase (n-C16:0), EC 2.3.1.51
   1-hexadecanoyl-sn-glycerol 3-phosphate + Palmitoyl-ACP (n-C16:0ACP) → Acyl carrier protein + 1,2-dihexadecanoyl-sn-glycerol 3-phosphate  (cytosol)
   Genes: WP_083091824.1

40. Glycerol-3-phosphate dehydrogenase (NAD), EC 1.1.1.94
   Glycerol 3-phosphate + NAD+ ⇌ Dihydroxyacetone phosphate + H+ + NADH  (cytosol)
   Genes: WP_083091275.1 or WP_083091806.1

41. Lysophospholipase L2 (2-acylglycerophosphoethanolamine, n-C16:0), EC 3.1.1.5
   2-Acyl-sn-glycero-3-phosphoethanolamine (n-C16:0) + H2O → Sn-Glycero-3-phosphoethanolamine + H+ + Hexadecanoate (n-C16:0)  (cytosol)

42. Glycerophosphodiester phosphodiesterase (Glycerophosphoethanolamine), EC 3.1.4.46
   Sn-Glycero-3-phosphoethanolamine + H2O → Ethanolamine + Glycerol 3-phosphate + H+  (cytosol)
   Genes: WP_083090597.1 or WP_083092520.1

43. 2-acyl-glycerophospho-ethanolamine acyltransferase (n-C16:0), EC 2.3.1.40
   2-Acyl-sn-glycero-3-phosphoethanolamine (n-C16:0) + ATP + Hexadecanoate (n-C16:0) → AMP + Phosphatidylethanolamine (dihexadecanoyl, n-C16:0) + Diphosphate  (cytosol)

44. Phosphatidylglycerol phosphate phosphatase (periplasm, n-C16:0), EC 3.1.3.27
   H2O + Phosphatidylglycerophosphate (dihexadecanoyl, n-C16:0) → Phosphatidylglycerol (dihexadecanoyl, n-C16:0) + Phosphate  (periplasm)

45. Cardiolipin synthase (periplasmic, n-C16:0)
   2 Phosphatidylglycerol (dihexadecanoyl, n-C16:0) ⇌ Cardiolipin (tetrahexadecanoyl, n-C16:0) + Glycerol  (periplasm)
   Genes: WP_083092699.1

46. Cardiolipin hydrolase (periplasm, n-C16:0)
   Cardiolipin (tetrahexadecanoyl, n-C16:0) + H2O → H+ + 1,2-dihexadecanoyl-sn-glycerol 3-phosphate + Phosphatidylglycerol (dihexadecanoyl, n-C16:0)  (periplasm)

47. Phosphatidate phosphatase (periplasmic, n-C16:0), EC 3.1.3.4
   H2O + 1,2-dihexadecanoyl-sn-glycerol 3-phosphate → 1,2-Diacyl-sn-glycerol (dihexadecanoyl, n-C16:0) + Phosphate  (periplasm)

48. Cardiolipin synthase (periplasmic, n-C12:0)
   2 Phosphatidylglycerol (didodecanoyl, n-C12:0) ⇌ Cardiolipin (tetradodecanoyl, n-C12:0) + Glycerol  (periplasm)
   Genes: WP_083092699.1

49. Cardiolipin hydrolase (periplasm, n-C12:0)
   Cardiolipin (tetradodecanoyl, n-C12:0) + H2O → H+ + 1,2-didodecanoyl-sn-glycerol 3-phosphate + Phosphatidylglycerol (didodecanoyl, n-C12:0)  (periplasm)

50. Phosphatidate phosphatase (periplasmic, n-C12:0)
   H2O + 1,2-didodecanoyl-sn-glycerol 3-phosphate → 1,2-Diacyl-sn-glycerol (didodecanoyl, n-C12:0) + Phosphate  (periplasm)

51. Cardiolipin synthase (periplasmic, n-C14:1)
   2 Phosphatidylglycerol (ditetradec-7-enoyl, n-C14:1) ⇌ Cardiolipin (tetratetradec-7-enoyl, n-C14:1) + Glycerol  (periplasm)
   Genes: WP_083092699.1

52. Cardiolipin hydrolase (periplasm, n-C14:1)
   Cardiolipin (tetratetradec-7-enoyl, n-C14:1) + H2O → H+ + 1,2-ditetradec-7-enoyl-sn-glycerol 3-phosphate + Phosphatidylglycerol (ditetradec-7-enoyl, n-C14:1)  (periplasm)

53. Phosphatidate phosphatase (periplasmic, n-C14:1)
   H2O + 1,2-ditetradec-7-enoyl-sn-glycerol 3-phosphate → 1,2-Diacyl-sn-glycerol (ditetradec-7-enoyl, n-C14:1) + Phosphate  (periplasm)

54. Cardiolipin synthase (periplasmic, n-C16:1)
   2 Phosphatidylglycerol (dihexadec-9-enoyl, n-C16:1) ⇌ Cardiolipin (tetrahexadec-9-enoyl, n-C16:1) + Glycerol  (periplasm)
   Genes: WP_083092699.1

55. Cardiolipin hydrolase (periplasm, n-C16:1)
   Cardiolipin (tetrahexadec-9-enoyl, n-C16:1) + H2O → H+ + 1,2-dihexadec-9-enoyl-sn-glycerol 3-phosphate + Phosphatidylglycerol (dihexadec-9-enoyl, n-C16:1)  (periplasm)

56. Phosphatidate phosphatase (periplasmic, n-C16:1)
   H2O + 1,2-dihexadec-9-enoyl-sn-glycerol 3-phosphate → 1,2-Diacyl-sn-glycerol (dihexadec-9-enoyl, n-C16:1) + Phosphate  (periplasm)

57. Cardiolipin synthase (periplasmic, n-C18:0)
   2 Phosphatidylglycerol (dioctadecanoyl, n-C18:0) ⇌ Cardiolipin (tetraoctadecanoyl, n-C18:0) + Glycerol  (periplasm)
   Genes: WP_083092699.1

58. Cardiolipin hydrolase (periplasm, n-C18:0)
   Cardiolipin (tetraoctadecanoyl, n-C18:0) + H2O → H+ + 1,2-dioctadecanoyl-sn-glycerol 3-phosphate + Phosphatidylglycerol (dioctadecanoyl, n-C18:0)  (periplasm)

59. Phosphatidate phosphatase (periplasmic, n-C18:0)
   H2O + 1,2-dioctadecanoyl-sn-glycerol 3-phosphate → 1,2-Diacyl-sn-glycerol (dioctadecanoyl, n-C18:0) + Phosphate  (periplasm)

60. Cardiolipin synthase (periplasmic, n-C18:1)
   2 Phosphatidylglycerol (dioctadec-11-enoyl, n-C18:1) ⇌ Cardiolipin (tetraoctadec-11-enoyl, n-C18:1) + Glycerol  (periplasm)
   Genes: WP_083092699.1

61. Cardiolipin hydrolase (periplasm, n-C18:1)
   Cardiolipin (tetraoctadec-11-enoyl, n-C18:1) + H2O → H+ + 1,2-dioctadec-11-enoyl-sn-glycerol 3-phosphate + Phosphatidylglycerol (dioctadec-11-enoyl, n-C18:1)  (periplasm)

62. Phosphatidate phosphatase (periplasmic, n-C18:1)
   H2O + 1,2-dioctadec-11-enoyl-sn-glycerol 3-phosphate → 1,2-Diacyl-sn-glycerol (dioctadec-11-enoyl, n-C18:1) + Phosphate  (periplasm)

63. Phospholipase A1 (phosphatidylethanolamine, n-C12:0) (periplasm)
   H2O + Phosphatidylethanolamine (didodecanoyl, n-C12:0) → 2-Acyl-sn-glycero-3-phosphoethanolamine (n-C12:0) + Dodecanoate (n-C12:0) + H+  (periplasm)

64. Phospholipase A1 (phosphatidylethanolamine, n-C14:0) (periplasm)
   H2O + Phosphatidylethanolamine (ditetradecanoyl, n-C14:0) → 2-Acyl-sn-glycero-3-phosphoethanolamine (n-C14:0) + H+ + Tetradecanoate (n-C14:0)  (periplasm)

65. Phospholipase A1 (phosphatidylethanolamine, n-C14:1) (periplasm)
   H2O + Phosphatidylethanolamine (ditetradec-7-enoyl, n-C14:1) → 2-Acyl-sn-glycero-3-phosphoethanolamine (n-C14:1) + H+ + Tetradecenoate (n-C14:1)  (periplasm)

66. Phospholipase A1 (phosphatidylethanolamine, n-C16:0) (periplasm), EC 3.1.1.32
   H2O + Phosphatidylethanolamine (dihexadecanoyl, n-C16:0) → 2-Acyl-sn-glycero-3-phosphoethanolamine (n-C16:0) + H+ + Hexadecanoate (n-C16:0)  (periplasm)

67. Phospholipase A1 (phosphatidylethanolamine, n-C16:1) (periplasm)
   H2O + Phosphatidylethanolamine (dihexadec-9enoyl, n-C16:1) → 2-Acyl-sn-glycero-3-phosphoethanolamine (n-C16:1) + H+ + Hexadecenoate (n-C16:1)  (periplasm)

68. Phospholipase A1 (phosphatidylethanolamine, n-C18:0) (periplasm), EC 3.1.1.32
   H2O + Phosphatidylethanolamine (dioctadecanoyl, n-C18:0) → 2-Acyl-sn-glycero-3-phosphoethanolamine (n-C18:0) + H+ + Octadecanoate (n-C18:0)  (periplasm)

69. Phospholipase A1 (phosphatidylethanolamine, n-C18:1) (periplasm)
   H2O + Phosphatidylethanolamine (dioctadec-11-enoyl, n-C18:1) → 2-Acyl-sn-glycero-3-phosphoethanolamine (n-C18:1) + H+ + Octadecenoate (n-C18:1)  (periplasm)

Subsystem: Glycerophospholipid metabolism